Pathway: Cationic antimicrobial peptide (CAMP) resistance - Streptococcus pluranimalium
KEGG pathway splr01503
Organism: Streptococcus pluranimalium (Prokaryotes > Bacteria > Bacilli > Streptococcus)
Genes are placed on KEGG's reference pathway by orthology. The organism may not use every step.
Class: Human Diseases > Drug resistance: antimicrobial

## Genes
C0J00_03125: hypothetical protein [K01448; EC 3.5.1.28]
C0J00_10415: serine protease [K04771; EC 3.4.21.107]
C0J00_07690: peptidylprolyl isomerase [K03767; EC 5.2.1.8]
